Archaella in Skermania piniformis DSM 43998

Genome GCF_019285775.1 (Actinomycetota); 1 of 14 orthologous groups present.

- ArlK, Pre-archaellin peptidase ArlK/FlaK/PibD, includes N-terminal A24 peptidase domain (COG6082): KV203_RS09180 (WP_246600813.1, 158 aa)
Not found in this genome: ArlA (COG1681), ArlJ (COG1955), ArlH (COG2874), ArlD (COG3351), ArlC (COG3352), ArlF (COG3353), ArlG (COG3354), AbfR1 (COG3355), ArnR (COG4742), ArlX (COG6090), CheF (COG2469), EarA (COG3373), TbsP (COG6084)
